Organism: Utricularia gibba
Source: MapMan bin assignment (PLAZA 5.0)

Genes assigned to this bin (1):
- unitig_749.g13818

MapMan bin: Protein translocation > chloroplast > thylakoid membrane SRP insertion system > stromal sorting factor (STIC2)
Identifier: 23.1.7.2
Parent bin: Protein translocation > chloroplast > thylakoid membrane SRP insertion system
